Organism: Chenopodium quinoa
Source: MapMan bin assignment (MapMan store resource 546)

Genes assigned to this bin (1):
- aur62039714-ra

MapMan bin: RNA processing > mRNA silencing > transacting siRNA pathway > DRB4-DRB7.1 dsRNA-binding regulator complex > component DRB4
Identifier: 16.5.1.5.1
Parent bin: RNA processing > mRNA silencing > transacting siRNA pathway > DRB4-DRB7.1 dsRNA-binding regulator complex
